# Ribosome biogenesis in eukaryotes - Escherichia sp. E4742
KEGG pathway esz03008
Organism: Escherichia sp. E4742 (Prokaryotes > Bacteria > Enterobacteria > Escherichia)
Projected from a reference pathway through KEGG orthologs, so not all of it need apply to this organism.
Class: Genetic Information Processing > Translation

Ribosomes are the cellular factories responsible for making proteins. In eukaryotes, ribosome biogenesis involves the production and correct assembly of four rRNAs and about 80 ribosomal proteins. It requires hundreds of factors not present in the mature particle. In the absence of these proteins, ribosome biogenesis is stalled and cell growth is terminated even under optimal growth conditions. The primary pre-rRNA transcript is assembled into the 90S pre-ribosome, which contains both 40S and 60S assembly factors. Within this complex, the pre-rRNA is cleaved. pre-60S ribosomes are subjected to several sequential processing steps in the nucleoplasm involving numerous assembly intermediates before it is exported to the cytoplasm and matured into the 60S ribosomal subunit. The pre-40S ribosome is matured to the small ribosomal subunit in the cytoplasm by cleavage.

Genes:
  FEM44_02830: ribonuclease III [K03685; EC 3.1.26.3]
  FEM44_13470: oligoribonuclease [K13288; EC 3.1.-.-]
